Propanoate metabolism - Latimeria chalumnae (coelacanth)
KEGG pathway lcm00640
Organism: Latimeria chalumnae (coelacanth) (Eukaryotes > Animals > Fishes > Coelacanthiformes)
Projected from a reference pathway through KEGG orthologs, so not all of it need apply to this organism.
Class: Metabolism > Carbohydrate metabolism

## Propanoyl-CoA metabolism, propanoyl-CoA => succinyl-CoA (module M00741, complete in this genome)
1) Propanoyl-CoA => (S)-Methylmalonyl-CoA. ATP + Propanoyl-CoA + HCO3- <=> ADP + Orthophosphate + (S)-Methylmalonyl-CoA (R01859, EC 6.4.1.3). Catalysed by propionyl-CoA carboxylase alpha subunit: PCCA (102353895); propionyl-CoA carboxylase beta subunit: PCCB (102364951).
2) (S)-Methylmalonyl-CoA <=> (R)-Methylmalonyl-CoA. (R)-Methylmalonyl-CoA <=> (S)-Methylmalonyl-CoA (R02765, EC 5.1.99.1). Catalysed by methylmalonyl-CoA/ethylmalonyl-CoA epimerase: MCEE (102358100).
3) (R)-Methylmalonyl-CoA <=> Succinyl-CoA (R00833, EC 5.4.99.2). Catalysed by methylmalonyl-CoA mutase: MMUT (102348247).

## Malonate semialdehyde pathway, propanoyl-CoA => acetyl-CoA (module M00013, partly present)
1) Propanoyl-CoA <=> Propenoyl-CoA. Electron-transferring flavoprotein + Propanoyl-CoA <=> Reduced electron-transferring flavoprotein + Propenoyl-CoA (R04432, EC 1.3.8.1). Catalysed by butyryl-CoA dehydrogenase: ACADS (102355418). Alternatively: Propanoyl-CoA + Oxygen <=> Propenoyl-CoA + Hydrogen peroxide (R12356, EC 1.3.3.6). Catalysed by acyl-CoA oxidase: ACOX1 (102353101), ACOX3 (102347012).
2) Propenoyl-CoA <=> 3-Hydroxypropionyl-CoA. 3-Hydroxypropionyl-CoA <=> Propenoyl-CoA + H2O (R03045, EC 4.2.1.17). Catalysed by enoyl-CoA hydratase: ECHS1 (102356614); enoyl-CoA hydratase / 3-hydroxyacyl-CoA dehydrogenase / 3,2-trans-enoyl-CoA isomerase: EHHADH (102356308); enoyl-CoA hydratase / long-chain 3-hydroxyacyl-CoA dehydrogenase: HADHA (102350823).
3) 3-Hydroxypropionyl-CoA => 3-Hydroxypropanoate. 3-Hydroxypropanoate + CoA <=> 3-Hydroxypropionyl-CoA + H2O (R03158, EC 3.1.2.4). Catalysed by 3-hydroxyisobutyryl-CoA hydrolase: HIBCH (102350181).
4) 3-Hydroxypropanoate <=> 3-Oxopropanoate. Reaction R01608. No gene is listed for this step.
5) 3-Oxopropanoate => Acetyl-CoA. 3-Oxopropanoate + CoA + NAD+ <=> Acetyl-CoA + CO2 + NADH + H+ (R00705, EC 1.2.1.18, 1.2.1.27). Catalysed by malonate-semialdehyde dehydrogenase (acetylating) / methylmalonate-semialdehyde dehydrogenase: ALDH6A1 (102365185). Alternatively: 3-Oxopropanoate + CoA + NADP+ <=> Acetyl-CoA + CO2 + NADPH + H+ (R00706, EC 1.2.1.18). Catalysed by malonate-semialdehyde dehydrogenase (acetylating) / methylmalonate-semialdehyde dehydrogenase: ALDH6A1.

## Further reactions
* Propanoyl-CoA <=> Propionyladenylate. Propionyladenylate + CoA <=> AMP + Propanoyl-CoA (R00926, EC 6.2.1.1, 6.2.1.17). Catalysed by acetyl-CoA synthetase: 102357659, ACSS2 (102347386), ACSS1 (102355857), ACSS2L (102353049); propionyl-CoA synthetase: ACSS3 (102352488).
* Propionyladenylate <=> Propanoate. ATP + Propanoate <=> Diphosphate + Propionyladenylate (R01354, EC 6.2.1.1, 6.2.1.17). Catalysed by acetyl-CoA synthetase: 102357659, ACSS2, ACSS1, ACSS2L; propionyl-CoA synthetase: ACSS3.
* Thiamin diphosphate + 2-Oxobutanoate => 2-(alpha-Hydroxypropyl)thiamine diphosphate. 2-Oxobutanoate + Thiamin diphosphate <=> 2-(alpha-Hydroxypropyl)thiamine diphosphate + CO2 (R10996, EC 1.2.4.4). Catalysed by 2-oxoisovalerate dehydrogenase E1 component subunit alpha: BCKDHA (102364931); 2-oxoisovalerate dehydrogenase E1 component subunit beta: BCKDHB (102353777).
* 2-(alpha-Hydroxypropyl)thiamine diphosphate + Enzyme N6-(lipoyl)lysine <=> Enzyme N6-(S-propyldihydrolipoyl)lysine + Thiamin diphosphate (R10997, EC 1.2.4.4). Catalysed by 2-oxoisovalerate dehydrogenase E1 component subunit alpha: BCKDHA; 2-oxoisovalerate dehydrogenase E1 component subunit beta: BCKDHB.
* Enzyme N6-(S-propyldihydrolipoyl)lysine => Enzyme N6-(dihydrolipoyl)lysine + Propanoyl-CoA. Propanoyl-CoA + Enzyme N6-(dihydrolipoyl)lysine <=> CoA + Enzyme N6-(S-propyldihydrolipoyl)lysine (R10998, EC 2.3.1.168). Catalysed by 2-oxoisovalerate dehydrogenase E2 component (dihydrolipoyl transacylase): DBT (102357892).
* Enzyme N6-(dihydrolipoyl)lysine => Enzyme N6-(lipoyl)lysine. Enzyme N6-(dihydrolipoyl)lysine + NAD+ <=> Enzyme N6-(lipoyl)lysine + NADH + H+ (R07618, EC 1.8.1.4). Catalysed by dihydrolipoyl dehydrogenase: DLDH (102356534).
* beta-Alanine <=> 3-Oxopropanoate. beta-Alanine + 2-Oxoglutarate <=> 3-Oxopropanoate + L-Glutamate (R00908, EC 2.6.1.19). Catalysed by 4-aminobutyrate aminotransferase / (S)-3-amino-2-methylpropionate transaminase: ABAT (102355159).
* Acetyl-CoA => Malonyl-CoA. ATP + Acetyl-CoA + HCO3- <=> ADP + Orthophosphate + Malonyl-CoA (R00742, EC 6.4.1.2). Catalysed by acetyl-CoA carboxylase / biotin carboxylase 2: ACACB (102353666).
* Malonyl-CoA => Acetyl-CoA. Malonyl-CoA <=> Acetyl-CoA + CO2 (R00233, EC 4.1.1.9). Catalysed by malonyl-CoA decarboxylase: MLYCD (102365251).
* (S)-Methylmalonyl-CoA => Propanoyl-CoA. (S)-Methylmalonyl-CoA <=> Propanoyl-CoA + CO2 (R00923, EC 4.1.1.-). Catalysed by ethylmalonyl-CoA/methylmalonyl-CoA decarboxylase: ECHDC1 (102352882).
* (S)-Methylmalonate semialdehyde => Propanoyl-CoA. (S)-Methylmalonate semialdehyde + CoA + NAD+ <=> Propanoyl-CoA + CO2 + NADH + H+ (R00935, EC 1.2.1.27). Catalysed by malonate-semialdehyde dehydrogenase (acetylating) / methylmalonate-semialdehyde dehydrogenase: ALDH6A1.
* Succinate <=> Succinyl-CoA. GTP + Succinate + CoA <=> GDP + Orthophosphate + Succinyl-CoA (R00432, EC 6.2.1.4). Catalysed by succinyl-CoA synthetase alpha subunit: SUCLG1 (102349934); succinyl-CoA synthetase beta subunit: SUCLG2 (102357017), SUCLA2 (102366826).
* 2-Hydroxybutanoic acid <=> 2-Oxobutanoate. 2-Hydroxybutanoic acid + NAD+ <=> 2-Oxobutanoate + NADH + H+ (R01000, EC 1.1.1.27). Catalysed by L-lactate dehydrogenase: LDHA (102348878), LDHB (102359051), 102363309.

## Compounds on the reference map, across all species
Acetyl-CoA; Succinate; Thiamin diphosphate; Malonyl-CoA; Succinyl-CoA; beta-Alanine; Propanoyl-CoA; 2-Oxobutanoate; Glycerone phosphate; Propanoate; (S)-Lactate; 3-Oxopropanoate; (S)-Lactaldehyde; Propanal; Acrylic acid; Methylglyoxal; Propane-1,2-diol; (S)-Methylmalonyl-CoA; Propynoate; Lactoyl-CoA; Propenoyl-CoA; 3-Hydroxypropanoate; (R)-Methylmalonyl-CoA; Methylmalonate; 2-Methylcitrate; beta-Alanyl-CoA; Propanoyl phosphate; (Z)-But-2-ene-1,2,3-tricarboxylate; (2S,3R)-3-Hydroxybutane-1,2,3-tricarboxylate; Hydroxyacetone; 3-Hydroxypropionyl-CoA; Propane-1-ol; Propionyladenylate; 2-Hydroxybutanoic acid; 3-Oxopropionyl-CoA; (S)-Methylmalonate semialdehyde; Enzyme N6-(lipoyl)lysine; Enzyme N6-(dihydrolipoyl)lysine; 2-(alpha-Hydroxypropyl)thiamine diphosphate; Enzyme N6-(S-propyldihydrolipoyl)lysine; 2-Methyl-trans-aconitate

## Modules complete in this genome
* Propanoyl-CoA metabolism, propanoyl-CoA => succinyl-CoA (M00741)

## Related pathways
* Glycolysis / Gluconeogenesis; Citrate cycle (TCA cycle); Glycine, serine and threonine metabolism; Cysteine and methionine metabolism; Valine, leucine and isoleucine degradation; beta-Alanine metabolism; Pyruvate metabolism; Pantothenate and CoA biosynthesis
